A KEGG organism pathway
Organism: Megasphaera massiliensis (Prokaryotes > Bacteria > other Bacillota > Megasphaera)
Derived from the reference map by orthology, which does not show that the pathway is active here.

## Reaction sequence 1
(1) Carbamoyl phosphate + L-Ornithine => L-Citrulline. Carbamoyl phosphate + L-Ornithine <=> Orthophosphate + L-Citrulline (R01398, EC 2.1.3.3). Catalysed by ornithine carbamoyltransferase: LCQ47_00160.
(2) L-Citrulline + L-Aspartate => N-(L-Arginino)succinate. ATP + L-Citrulline + L-Aspartate <=> AMP + Diphosphate + N-(L-Arginino)succinate (R01954, EC 6.3.4.5). Catalysed by argininosuccinate synthase: LCQ47_05030.
(3) N-(L-Arginino)succinate => L-Arginine + Fumarate. N-(L-Arginino)succinate <=> Fumarate + L-Arginine (R01086, EC 4.3.2.1). Catalysed by argininosuccinate lyase: argH (LCQ47_05025).

## Reaction sequence 2 (genes listed for only part of it)
(1) L-Glutamate => N-Acetyl-L-glutamate. Reaction R00259. No gene is listed for this step.
(2) N-Acetyl-L-glutamate => N-Acetyl-L-glutamate 5-phosphate. ATP + N-Acetyl-L-glutamate <=> ADP + N-Acetyl-L-glutamate 5-phosphate (R02649, EC 2.7.2.8). Catalysed by acetylglutamate kinase: argB (LCQ47_05770).
(3) N-Acetyl-L-glutamate 5-phosphate => N-Acetyl-L-glutamate 5-semialdehyde. N-Acetyl-L-glutamate 5-semialdehyde + Orthophosphate + NADP+ <=> N-Acetyl-L-glutamate 5-phosphate + NADPH + H+ (R03443, EC 1.2.1.38). Catalysed by N-acetyl-gamma-glutamyl-phosphate reductase: argC (LCQ47_05780).
(4) N-Acetyl-L-glutamate 5-semialdehyde => N-Acetylornithine. N-Acetylornithine + 2-Oxoglutarate <=> N-Acetyl-L-glutamate 5-semialdehyde + L-Glutamate (R02283, EC 2.6.1.11). Catalysed by acetylornithine/N-succinyldiaminopimelate aminotransferase: LCQ47_05765.
(5) N-Acetylornithine + Carbamoyl phosphate => N-Acetyl-L-citrulline. Reaction R07245. No gene is listed for this step.
(6) N-Acetyl-L-citrulline => L-Citrulline. Reaction R09107. No gene is listed for this step.
(7) L-Citrulline + L-Aspartate => N-(L-Arginino)succinate. Reaction R01954 (LCQ47_05030), as in step 2 of reaction sequence 1.
(8) N-(L-Arginino)succinate => L-Arginine + Fumarate. Reaction R01086 (argH), as in step 3 of reaction sequence 1.

## Reaction sequence 3 (genes listed for only part of it)
(1) Ammonia => L-Glutamine. ATP + L-Glutamate + Ammonia <=> ADP + Orthophosphate + L-Glutamine (R00253, EC 6.3.1.2). Catalysed by glutamine synthetase: LCQ47_02125.
(2) L-Glutamine => Carbamoyl phosphate. 2 ATP + L-Glutamine + HCO3- + H2O <=> 2 ADP + Orthophosphate + L-Glutamate + Carbamoyl phosphate (R00575, EC 6.3.5.5). Catalysed by carbamoyl-phosphate synthase large subunit: carB (LCQ47_05795); carbamoyl-phosphate synthase small subunit: LCQ47_05800.
(3) Carbamoyl phosphate => L-Citrulline. Reaction R01398 (LCQ47_00160), as in step 1 of reaction sequence 1.
(4) L-Citrulline => N-(L-Arginino)succinate. Reaction R01954 (LCQ47_05030), as in step 2 of reaction sequence 1.
(5) N-(L-Arginino)succinate => L-Arginine. Reaction R01086 (argH), as in step 3 of reaction sequence 1.
(6) L-Arginine => CO2 + Ammonia. Reaction R13308. No gene is listed for this step.

## Further reactions
  L-Arginine => L-Ornithine + Urea. L-Arginine + H2O <=> L-Ornithine + Urea (R00551, EC 3.5.3.1). Catalysed by arginase: LCQ47_04565.
  Ammonia <=> Carbamoyl phosphate. ATP + Ammonia + HCO3- <=> ADP + Carbamoyl phosphate + H2O (R00150, EC 2.7.2.2). Catalysed by carbamate kinase: LCQ47_07175.
  L-Glutamate <=> Ammonia. L-Glutamate + NADP+ + H2O <=> 2-Oxoglutarate + Ammonia + NADPH + H+ (R00248, EC 1.4.1.4). Catalysed by glutamate dehydrogenase (NADP+): gdhA (LCQ47_06065).
  L-Glutamine => Ammonia. L-Glutamine + H2O <=> L-Glutamate + Ammonia (R00256, EC 6.3.5.5). Catalysed by carbamoyl-phosphate synthase large subunit: carB; carbamoyl-phosphate synthase small subunit: LCQ47_05800.
  2-Oxoglutarate => L-Glutamate. L-Aspartate + 2-Oxoglutarate <=> Oxaloacetate + L-Glutamate (R00355, EC 2.6.1.1). Catalysed by aspartate aminotransferase: LCQ47_04335, LCQ47_07375.

This pathway is Arginine biosynthesis - Megasphaera massiliensis.
KEGG pathway mmax00220
Class: Metabolism > Amino acid metabolism

## Modules complete in this genome
  Arginine biosynthesis, ornithine => arginine (M00844)
